MapMan bin: Protein modification > glycosylation > N-linked glycosylation > dolichol-phosphate-linked oligosaccharide precursor assembly > ALG13-ALG14 UDP-N-acetylglucosamine transferase heterodimer > membrane-anchor component ALG14
Species: Fragaria vesca
Database: MapMan bin assignment (PLAZA 5.0)
Identifier: 18.1.1.4.2.2
Parent bin: Protein modification > glycosylation > N-linked glycosylation > dolichol-phosphate-linked oligosaccharide precursor assembly > ALG13-ALG14 UDP-N-acetylglucosamine transferase heterodimer

Genes assigned to this bin (2):
- FvH4_3g06150
- FvH4_4g17080
